Pathway: Glyoxylate and dicarboxylate metabolism - Methanoplanus endosymbiosus
KEGG pathway mend00630
Organism: Methanoplanus endosymbiosus (Prokaryotes > Archaea > Methanobacteriota > Methanoplanus)
The steps and any description are KEGG's general ones. This genome's genes are matched to them by orthology.
Class: Metabolism > Carbohydrate metabolism

Reactions
  Acetyl-CoA => Acetoacetyl-CoA. 2 Acetyl-CoA <=> CoA + Acetoacetyl-CoA (R00238, EC 2.3.1.9). Catalysed by acetyl-CoA C-acetyltransferase: L6E24_05775.
  D-Ribulose 1,5-bisphosphate => 2-Phosphoglycolate + 3-Phospho-D-glycerate. D-Ribulose 1,5-bisphosphate + Oxygen <=> 3-Phospho-D-glycerate + 2-Phosphoglycolate (R03140, EC 4.1.1.39). Catalysed by ribulose-bisphosphate carboxylase large chain: L6E24_00935.
  2-Phosphoglycolate => Glycolate. 2-Phosphoglycolate + H2O <=> Glycolate + Orthophosphate (R01334, EC 3.1.3.18). Catalysed by phosphoglycolate phosphatase: L6E24_05075.
  Glyoxylate + L-Glutamate => 2-Oxoglutarate + Glycine. Glycine + 2-Oxoglutarate <=> Glyoxylate + L-Glutamate (R00372, EC 2.6.1.-). Catalysed by 2-aminoadipate transaminase: L6E24_05590.
  Glyoxylate => Glycine. L-Alanine + Glyoxylate <=> Pyruvate + Glycine (R00369, EC 2.6.1.-). Catalysed by 2-aminoadipate transaminase: L6E24_05590.
  Glycine => L-Serine. 5,10-Methylenetetrahydrofolate + Glycine + H2O <=> Tetrahydrofolate + L-Serine (R00945, EC 2.1.2.1). Catalysed by glycine hydroxymethyltransferase: L6E24_04995.
  (S)-Malate <=> Oxaloacetate. (S)-Malate + NAD+ <=> Oxaloacetate + NADH + H+ (R00342, EC 1.1.1.37). Catalysed by malate dehydrogenase: L6E24_07250.
  L-Glutamate => L-Glutamine. ATP + L-Glutamate + Ammonia <=> ADP + Orthophosphate + L-Glutamine (R00253, EC 6.3.1.2). Catalysed by glutamine synthetase: L6E24_00105, L6E24_13850.
  Acetate => Acetyl-CoA. ATP + Acetate + CoA <=> AMP + Diphosphate + Acetyl-CoA (R00235, EC 6.2.1.1). Catalysed by acetyl-CoA synthetase: acs (L6E24_00405), acs (L6E24_08740), L6E24_12240, L6E24_12250.

Modules complete in this genome
  Pentose bisphosphate pathway (nucleoside degradation), archaea, nucleoside/NMP => 3-PGA/glycerone phosphate (M00968)
